Akkermansia muciniphila EB-AMDK-11
==================================

Carbohydrate-active enzymes of this genome, by CAZy family (locus or protein name [GenBank protein]).
Taxonomy ID: 239935
Lineage: cellular organisms; Bacteria; Pseudomonadati; PVC group; Verrucomicrobiota; Verrucomicrobiia; Verrucomicrobiales; Akkermansiaceae; Akkermansia
Glycoside Hydrolases (GH) in 58 proteins; GlycosylTransferases (GT) in 51 proteins; Polysaccharide Lyases (PL) in 1 proteins; Carbohydrate Esterases (CE) in 4 proteins; Carbohydrate-Binding Modules (CBM) in 6 proteins

GH2
  C1I96_02125 [QAA42855.1]
  C1I96_04850 [QAA43343.1]
  C1I96_09215 [QAA44114.1]
  C1I96_09210 [QAA44113.1]
  C1I96_09220 [QAA44115.1]
  C1I96_03345 [QAA44640.1]
GH3
  C1I96_11585 [QAA44530.1]
GH13
  C1I96_09095 [QAA44093.1]
  C1I96_09715 [QAA44199.1]
  C1I96_10030 [QAA44258.1]
GH16
  C1I96_04320 [QAA43250.1]
  C1I96_11580 [QAA44529.1]
GH20
  C1I96_02630 [QAA42948.1]
  C1I96_10050 [QAA44262.1]
  C1I96_11840 [QAA44575.1]
  C1I96_05145 [QAA43395.1]
  C1I96_11050 [QAA44433.1]
  C1I96_10595 [QAA44357.1]
  C1I96_02490 [QAA44627.1]
  C1I96_11750 [QAA44558.1]
  C1I96_11055 [QAA44768.1]
  C1I96_09230 [QAA44116.1]
  C1I96_06005 [QAA43539.1]
GH27
  C1I96_06925 [QAA43705.1]
GH29
  C1I96_02605 [QAA42945.1]
  C1I96_00045 [QAA42490.1]
  C1I96_04995 [QAA43365.1]
  C1I96_06885 [QAA43699.1]
GH31
  C1I96_10330 [QAA44313.1]
GH31+CBM32
  C1I96_05845 [QAA43514.1]
GH33
  C1I96_03790 [QAA43156.1]
  C1I96_10160 [QAA44283.1]
GH35
  C1I96_04585 [QAA43298.1]
GH35+CBM32
  C1I96_09345 [QAA44136.1]
GH36
  C1I96_01440 [QAA42739.1]
  C1I96_03230 [QAA43059.1]
  C1I96_05060 [QAA43378.1]
GH43
  C1I96_04185 [QAA43227.1]
GH57
  C1I96_10320 [QAA44311.1]
GH63
  C1I96_07340 [QAA43775.1]
GH77
  C1I96_09010 [QAA44076.1]
GH84
  C1I96_00335 [QAA42536.1]
  C1I96_02695 [QAA42961.1]
GH89
  C1I96_00375 [QAA42543.1]
  C1I96_07125 [QAA43739.1]
GH95
  C1I96_01295 [QAA42711.1]
  C1I96_06530 [QAA43636.1]
GH97
  C1I96_07965 (fragment) [QAA43889.1]
GH105
  C1I96_05115 [QAA43389.1]
GH109
  C1I96_00080 [QAA42496.1]
  C1I96_05425 [QAA43442.1]
GH110
  C1I96_08215 [QAA43930.1]
GH115
  C1I96_08615 (fragment) [QAA44005.1]
  C1I96_08620 (fragment) [QAA44006.1]
GH177
  C1I96_07075 [QAA43734.1]
GH181
  C1I96_08630 [QAA44007.1]
GT2
  C1I96_04495 [QAA43282.1]
  C1I96_04510 [QAA43284.1]
  C1I96_03865 [QAA43169.1]
  C1I96_03140 [QAA43044.1]
  C1I96_03860 [QAA43168.1]
  C1I96_11515 [QAA44518.1]
  C1I96_05535 [QAA43464.1]
  C1I96_09790 [QAA44211.1]
  C1I96_11530 [QAA44521.1]
  C1I96_08800 [QAA44036.1]
  C1I96_05550 [QAA43467.1]
  C1I96_11460 [QAA44507.1]
  C1I96_11450 [QAA44505.1]
  C1I96_06215 [QAA43579.1]
  C1I96_05525 [QAA43462.1]
  C1I96_11470 [QAA44509.1]
  C1I96_08795 [QAA44035.1]
GT4
  C1I96_02850 [QAA42989.1]
  C1I96_04520 [QAA43286.1]
  C1I96_10325 [QAA44312.1]
  C1I96_06250 [QAA43585.1]
  C1I96_11510 [QAA44517.1]
  C1I96_11505 [QAA44516.1]
  C1I96_11485 [QAA44512.1]
  C1I96_11480 [QAA44511.1]
GT8
  C1I96_03870 [QAA43170.1]
  C1I96_04490 [QAA43281.1]
  C1I96_05515 [QAA43460.1]
GT9
  C1I96_04500 [QAA43283.1]
GT10
  C1I96_04525 [QAA43287.1]
GT11
  C1I96_05530 [QAA43463.1]
  C1I96_06635 [QAA43652.1]
GT19
  C1I96_11255 [QAA44472.1]
GT26
  C1I96_05200 [QAA43402.1]
GT28
  C1I96_03995 (MurG) [QAA43192.1]
  C1I96_05685 [QAA43489.1]
GT30
  C1I96_03015 [QAA43021.1]
GT32
  C1I96_06640 [QAA43653.1]
GT35
  C1I96_01550 [QAA42755.1]
GT51
  C1I96_01190 [QAA42691.1]
  C1I96_07235 [QAA43758.1]
  C1I96_11675 [QAA44544.1]
GT101
  C1I96_11465 [QAA44508.1]
GT119
  C1I96_03990 [QAA43191.1]
GTnc
  C1I96_03890 [QAA43174.1]
  C1I96_04535 [QAA43289.1]
  C1I96_04355 [QAA43257.1]
  C1I96_03885 [QAA43173.1]
  C1I96_11490 [QAA44513.1]
  C1I96_06630 [QAA43651.1]
  C1I96_06245 [QAA43584.1]
PL38
  C1I96_04625 [QAA43303.1]
CE4
  C1I96_08400 [QAA43965.1]
CE9
  C1I96_05565 (NagA) [QAA43470.1]
CE11
  C1I96_10565 [QAA44351.1]
CE20
  C1I96_02910 [QAA43001.1]
CBM32+GH123
  C1I96_04755 [QAA43326.1]
CBM50
  C1I96_04835 [QAA43341.1]
CBM51+GH110
  C1I96_03045 [QAA43027.1]
CBMnc
  C1I96_08075 [QAA43907.1]